Dimethylallyl diphosphate biosynthesis in Methylacidimicrobium tartarophylax

Class: Isoprenoid biosynthesis. Proteins placed by automatic annotation (unreviewed entries).

Sub-pathway: dimethylallyl diphosphate from (2E)-4-hydroxy-3-methylbutenyl diphosphate
Step 1 of 1: 4-hydroxy-3-methylbut-2-enyl diphosphate reductase (EC 1.17.7.4). Genes: ispH (MAMT_00825, A0A5E6MDE9)
  dimethylallyl diphosphate + 2 oxidized [2Fe-2S]-[ferredoxin] + H2O = (2E)-4-hydroxy-3-methylbut-2-enyl diphosphate + 2 reduced [2Fe-2S]-[ferredoxin] + 2 H(+) [RHEA:24825]
  isopentenyl diphosphate + 2 oxidized [2Fe-2S]-[ferredoxin] + H2O = (2E)-4-hydroxy-3-methylbut-2-enyl diphosphate + 2 reduced [2Fe-2S]-[ferredoxin] + 2 H(+) [RHEA:24488]
